A KEGG organism pathway
Organism: Hydrogenophaga crocea (Prokaryotes > Bacteria > Betaproteobacteria > Hydrogenophaga)
The steps and any description are KEGG's general ones. This genome's genes are matched to them by orthology.

[Reaction sequence 1]
Step 1: Phosphoenolpyruvate + D-Erythrose 4-phosphate => 2-Dehydro-3-deoxy-D-arabino-heptonate 7-phosphate. Phosphoenolpyruvate + D-Erythrose 4-phosphate + H2O <=> 2-Dehydro-3-deoxy-D-arabino-heptonate 7-phosphate + Orthophosphate (R01826, EC 2.5.1.54). Catalysed by 3-deoxy-7-phosphoheptulonate synthase: G9Q37_12540.
Step 2: 2-Dehydro-3-deoxy-D-arabino-heptonate 7-phosphate => 3-Dehydroquinate. 2-Dehydro-3-deoxy-D-arabino-heptonate 7-phosphate <=> 3-Dehydroquinate + Orthophosphate (R03083, EC 4.2.3.4). Catalysed by 3-dehydroquinate synthase: aroB (G9Q37_20795).
Step 3: 3-Dehydroquinate <=> 3-Dehydroshikimate. 3-Dehydroquinate <=> 3-Dehydroshikimate + H2O (R03084, EC 4.2.1.10). Catalysed by 3-dehydroquinate dehydratase II: aroQ (G9Q37_04080), G9Q37_20050.
Step 4: 3-Dehydroshikimate <=> Shikimate. Shikimate + NADP+ <=> 3-Dehydroshikimate + NADPH + H+ (R02413, EC 1.1.1.25). Catalysed by shikimate dehydrogenase: aroE (G9Q37_04085).
Step 5: Shikimate => Shikimate 3-phosphate. ATP + Shikimate <=> ADP + Shikimate 3-phosphate (R02412, EC 2.7.1.71). Catalysed by shikimate kinase: G9Q37_20790.
Step 6: Shikimate 3-phosphate <=> 5-O-(1-Carboxyvinyl)-3-phosphoshikimate. Phosphoenolpyruvate + Shikimate 3-phosphate <=> Orthophosphate + 5-O-(1-Carboxyvinyl)-3-phosphoshikimate (R03460, EC 2.5.1.19). Catalysed by 3-phosphoshikimate 1-carboxyvinyltransferase: G9Q37_03875.
Step 7: 5-O-(1-Carboxyvinyl)-3-phosphoshikimate => Chorismate. 5-O-(1-Carboxyvinyl)-3-phosphoshikimate <=> Chorismate + Orthophosphate (R01714, EC 4.2.3.5). Catalysed by chorismate synthase: aroC (G9Q37_04065).

[Reaction sequence 2]
Step 1: Chorismate => Anthranilate. Chorismate + Ammonia <=> Anthranilate + Pyruvate + H2O (R00985, EC 4.1.3.27). Catalysed by anthranilate synthase component I: G9Q37_18745; anthranilate synthase component II: G9Q37_18750. Alternatively: Chorismate + L-Glutamine <=> Anthranilate + Pyruvate + L-Glutamate (R00986, EC 4.1.3.27). Catalysed by anthranilate synthase component I: G9Q37_18745; anthranilate synthase component II: G9Q37_18750.
Step 2: Anthranilate <=> N-(5-Phospho-D-ribosyl)anthranilate. N-(5-Phospho-D-ribosyl)anthranilate + Diphosphate <=> Anthranilate + 5-Phospho-alpha-D-ribose 1-diphosphate (R01073, EC 2.4.2.18). Catalysed by anthranilate phosphoribosyltransferase: trpD (G9Q37_18765).
Step 3: N-(5-Phospho-D-ribosyl)anthranilate <=> 1-(2-Carboxyphenylamino)-1-deoxy-D-ribulose 5-phosphate (R03509, EC 5.3.1.24). Catalysed by phosphoribosylanthranilate isomerase: G9Q37_02155.
Step 4: 1-(2-Carboxyphenylamino)-1-deoxy-D-ribulose 5-phosphate <=> Indoleglycerol phosphate. 1-(2-Carboxyphenylamino)-1-deoxy-D-ribulose 5-phosphate <=> Indoleglycerol phosphate + CO2 + H2O (R03508, EC 4.1.1.48). Catalysed by indole-3-glycerol phosphate synthase: trpC (G9Q37_18770).
Step 5: Indoleglycerol phosphate <=> L-Tryptophan. L-Serine + Indoleglycerol phosphate <=> L-Tryptophan + D-Glyceraldehyde 3-phosphate + H2O (R02722, EC 4.2.1.20). Catalysed by tryptophan synthase alpha chain: G9Q37_02145; tryptophan synthase beta chain: trpB (G9Q37_02150).

[Reaction sequence 3]
Step 1: Chorismate <=> Prephenate (R01715, EC 5.4.99.5). Catalysed by chorismate mutase / prephenate dehydratase: pheA (G9Q37_03885).
Step 2: Prephenate => Phenylpyruvate. Prephenate <=> Phenylpyruvate + H2O + CO2 (R01373, EC 4.2.1.51). Catalysed by chorismate mutase / prephenate dehydratase: pheA.
Step 3: Phenylpyruvate <=> L-Phenylalanine. L-Phenylalanine + 2-Oxoglutarate <=> Phenylpyruvate + L-Glutamate (R00694, EC 2.6.1.57, 2.6.1.9). Catalysed by histidinol-phosphate aminotransferase: G9Q37_20885; aromatic-amino-acid transaminase: G9Q37_06765.

[Reaction sequence 4]
Step 1: Chorismate <=> Prephenate. Reaction R01715 (pheA), as in step 1 of reaction sequence 3.
Step 2: Prephenate <=> 3-(4-Hydroxyphenyl)pyruvate. Prephenate + NAD+ <=> 3-(4-Hydroxyphenyl)pyruvate + CO2 + NADH + H+ (R01728, EC 1.3.1.12). Catalysed by prephenate dehydrogenase: G9Q37_03880.
Step 3: 3-(4-Hydroxyphenyl)pyruvate <=> L-Tyrosine. L-Tyrosine + 2-Oxoglutarate <=> 3-(4-Hydroxyphenyl)pyruvate + L-Glutamate (R00734, EC 2.6.1.57, 2.6.1.9). Catalysed by histidinol-phosphate aminotransferase: G9Q37_20885; aromatic-amino-acid transaminase: G9Q37_06765.

[Further reactions]
- Prephenate => L-Arogenate. Oxaloacetate + L-Arogenate <=> L-Aspartate + Prephenate (R01731, EC 2.6.1.57). Catalysed by aromatic-amino-acid transaminase: G9Q37_06765.
- L-Arogenate => L-Phenylalanine. L-Arogenate <=> L-Phenylalanine + H2O + CO2 (R00691, EC 4.2.1.51). Catalysed by chorismate mutase / prephenate dehydratase: pheA.
- Indoleglycerol phosphate <=> Indole. Indoleglycerol phosphate <=> Indole + D-Glyceraldehyde 3-phosphate (R02340, EC 4.2.1.20). Catalysed by tryptophan synthase alpha chain: G9Q37_02145; tryptophan synthase beta chain: trpB.
- Indole => L-Tryptophan. L-Serine + Indole <=> L-Tryptophan + H2O (R00674, EC 4.2.1.20). Catalysed by tryptophan synthase alpha chain: G9Q37_02145; tryptophan synthase beta chain: trpB.
- L-Phenylalanine => L-Tyrosine. Tetrahydrobiopterin + L-Phenylalanine + Oxygen <=> Dihydrobiopterin + L-Tyrosine + H2O (R01795, EC 1.14.16.1). Catalysed by phenylalanine-4-hydroxylase: G9Q37_19070.

The pathway described above: Phenylalanine, tyrosine and tryptophan biosynthesis - Hydrogenophaga crocea
KEGG pathway hcz00400
Class: Metabolism > Amino acid metabolism

[Modules complete in this genome]
- Shikimate pathway, phosphoenolpyruvate + erythrose-4P => chorismate (M00022)
- Tryptophan biosynthesis, chorismate => tryptophan (M00023)
- Phenylalanine biosynthesis, chorismate => phenylpyruvate => phenylalanine (M00024)
- Tyrosine biosynthesis, chorismate => HPP => tyrosine (M00025)
